Cell cycle organisation > organelle division > plastid division > FtsZ ring placement > MinD-interacting factor (MCD1)
Triticum dicoccoides, MapMan bin assignment (PLAZA 5.0)

Identifier: 13.6.1.2.2
Parent bin: Cell cycle organisation > organelle division > plastid division > FtsZ ring placement

Genes assigned to this bin (1):
- TRIDC2BG069470
